Organism: Lupinus albus
Source: MapMan bin assignment (PLAZA 5.0)

Subgroup 1 (5):
Lalb_Chr01g0000201, Lalb_Chr22g0353481, Lalb_Chr14g0370651, Lalb_Chr05g0221561, Lalb_Chr01g0000191

Subgroup 2 (3):
Lalb_Chr02g0151221, Lalb_Chr06g0170081, Lalb_Chr19g0129301

Subgroup 3 (3):
Lalb_Chr01g0023801, Lalb_Chr03g0043831, Lalb_Chr12g0201251

Subgroup 4 (12):
Lalb_Chr01g0019611, Lalb_Chr01g0020981, Lalb_Chr02g0150141, Lalb_Chr02g0152591, Lalb_Chr03g0037241, Lalb_Chr06g0169071, Lalb_Chr06g0170561, Lalb_Chr11g0063231, Lalb_Chr12g0199921, Lalb_Chr14g0368641, Lalb_Chr20g0107881, Lalb_Chr21g0312071

Subgroup 5 (25):
Lalb_Chr01g0003321, Lalb_Chr01g0015651, Lalb_Chr02g0160471, Lalb_Chr02g0160531, Lalb_Chr05g0229041, Lalb_Chr07g0185631, Lalb_Chr12g0197791, Lalb_Chr13g0290611, Lalb_Chr14g0362791, Lalb_Chr15g0080021, Lalb_Chr15g0086711, Lalb_Chr15g0088291, Lalb_Chr18g0055241, Lalb_Chr18g0057391, Lalb_Chr19g0126521, Lalb_Chr19g0133141, Lalb_Chr20g0108301, Lalb_Chr20g0119591, Lalb_Chr21g0315561, Lalb_Chr21g0315571, Lalb_Chr22g0352301, Lalb_Chr22g0360761, Lalb_Chr24g0394331, Lalb_Chr25g0284111, Lalb_Chr25g0285261

MapMan bin: Protein modification > phosphorylation > AGC protein kinase superfamily
Identifier: 18.4.6
Parent bin: Protein modification > phosphorylation
Child terms with annotated genes: Protein modification > phosphorylation > AGC protein kinase superfamily > protein kinase (MAST) (5); Protein modification > phosphorylation > AGC protein kinase superfamily > protein kinase (PDK) (3); Protein modification > phosphorylation > AGC protein kinase superfamily > protein kinase (AGC-VI/PKA) (3); Protein modification > phosphorylation > AGC protein kinase superfamily > protein kinase (AGC-VII/NDR) (12); Protein modification > phosphorylation > AGC protein kinase superfamily > protein kinase (AGC-VIII) (25)
